Organism: Rubripirellula reticaptiva. Proteins placed by automatic annotation (unreviewed entries).

Member: beta-ketoacyl-[acyl-carrier-protein] synthase III (EC 2.3.1.180). Genes: fabH_1 (Poly59_20940, A0A5C6F3R5)
  malonyl-[ACP] + acetyl-CoA + H(+) = 3-oxobutanoyl-[ACP] + CO2 + CoA [RHEA:12080]
Member: 3-oxoacyl-[acyl-carrier-protein] reductase (EC 1.1.1.100). Genes: fabG_2 (Poly59_19480, A0A5C6F2W3)
  a (3R)-hydroxyacyl-[ACP] + NADP(+) = a 3-oxoacyl-[ACP] + NADPH + H(+) [RHEA:17397]
Member: beta-ketoacyl-[acyl-carrier-protein] synthase I (EC 2.3.1.41); beta-ketoacyl-[acyl-carrier-protein] synthase II (EC 2.3.1.179). Genes: fabF_4 (Poly59_19460, A0A5C6F6E4), fabF_1 (Poly59_00710, A0A5C6F7G1)
  a fatty acyl-[ACP] + malonyl-[ACP] + H(+) = a 3-oxoacyl-[ACP] + holo-[ACP] + CO2 [RHEA:22836]
  (9Z)-hexadecenoyl-[ACP] + malonyl-[ACP] + H(+) = 3-oxo-(11Z)-octadecenoyl-[ACP] + holo-[ACP] + CO2 [RHEA:55040]
Other members. Genes: accB (Poly59_26960, A0A5C6ESL7), acpP_3 (Poly59_19470, A0A5C6F5G3), acpP_1 (Poly59_00730, A0A5C6F9P1)

Pathway: fatty acid biosynthesis (lipid metabolism) in Rubripirellula reticaptiva.
